EMBL GEMs Paraglaciecola arctica BSs20135: Arginine and proline metabolism
Organism: Paraglaciecola arctica BSs20135
39 reactions and 45 genes.
The model file names no subsystems; reactions are grouped by the subsystem or pathway that their identifiers have in BiGG, VMH, KEGG or MetaCyc, so a group may be only a fragment of its pathway.

reaction | equation | compartment | EC | gene rule | PMID
Acetylornithine deacetylase | N2-Acetyl-L-ornithine + H2O => Acetate + Ornithine | cytosol | 3.5.1.16 | WP_007625730.1 | -
Ornithine carbamoyltransferase | Carbamoyl phosphate + Ornithine <=> L-Citrulline + H+ + Phosphate | cytosol | 2.1.3.3 | WP_007625734.1 | -
Argininosuccinate synthase | L-Aspartate + ATP + L-Citrulline => AMP + N(omega)-(L-Arginino)succinate + H+ + Diphosphate | cytosol | 6.3.4.5 | WP_007625736.1 or WP_007625738.1 | -
Argininosuccinate lyase | N(omega)-(L-Arginino)succinate <=> L-Arginine + Fumarate | cytosol | 4.3.2.1 | WP_007617575.1 or WP_007625738.1 | -
Arginine decarboxylase | L-Arginine + H+ => Agmatine + CO2 | cytosol | 4.1.1.19 | WP_007619658.1 | -
Arginine succinyltransferase | L-Arginine + Succinyl-CoA => CoA + H+ + N2-Succinyl-L-arginine | cytosol | 2.3.1.109 | WP_007622708.1 | -
Succinylarginine dihydrolase | 2 H+ + 2 H2O + N2-Succinyl-L-arginine => CO2 + 2 Ammonium + N2-Succinyl-L-ornithine | cytosol | 3.5.3.23 | WP_007622318.1 or WP_007623656.1 | -
Succinylornithine transaminase | 2-Oxoglutarate + N2-Succinyl-L-ornithine => L-Glutamate + N2-Succinyl-L-glutamate 5-semialdehyde | cytosol | 2.6.1.81 | WP_007622710.1 or WP_007623656.1 | -
N-acetylglutamate synthase | Acetyl-CoA + L-Glutamate => N-Acetyl-L-glutamate + CoA + H+ | cytosol | 2.3.1.1 | WP_007624732.1 or WP_007625740.1 | -
Acetylglutamate kinase | N-Acetyl-L-glutamate + ATP => N-Acetyl-L-glutamyl 5-phosphate + ADP | cytosol | 2.7.2.8 | WP_007625733.1 | -
N-acetyl-g-glutamyl-phosphate reductase | N-Acetyl-L-glutamate 5-semialdehyde + NADP+ + Phosphate <=> N-Acetyl-L-glutamyl 5-phosphate + H+ + NADPH | cytosol | 1.2.1.38 | WP_007625731.1 | -
Acetylornithine transaminase | N2-Acetyl-L-ornithine + 2-Oxoglutarate <=> N-Acetyl-L-glutamate 5-semialdehyde + L-Glutamate | cytosol | 2.6.1.11 | WP_007622710.1 or WP_007623656.1 | -
N-acetylornithine deacetylase | N-Acetyl-L-glutamate 5-semialdehyde + H2O => Acetate + L-Glutamate 5-semialdehyde | cytosol | - | WP_007625730.1 | -
L-glutamate 5-semialdehyde dehydratase (spontaneous) | L-Glutamate 5-semialdehyde => 1-Pyrroline-5-carboxylate + H+ + H2O | cytosol | - | none (spontaneous) | -
1-pyrroline-5-carboxylate dehydrogenase | 1-Pyrroline-5-carboxylate + 2 H2O + NAD+ => L-Glutamate + H+ + NADH | cytosol | 1.5.1.12 | WP_007619307.1 or WP_007624918.1 | -
Glutamate 5-kinase | ATP + L-Glutamate => ADP + L-Glutamate 5-phosphate | cytosol | 2.7.2.11 | WP_007615369.1 or WP_039989840.1 | -
Glutamate-5-semialdehyde dehydrogenase | L-Glutamate 5-phosphate + H+ + NADPH => L-Glutamate 5-semialdehyde + NADP+ + Phosphate | cytosol | 1.2.1.41 | WP_007615368.1 | -
2-keto-4-methylthiobutyrate transamination | L-Glutamate + 2-keto-4-methylthiobutyrate => 2-Oxoglutarate + L-Methionine | cytosol | 2.6.1.5, 2.6.1.57 | WP_007621828.1 | -
4-aminobutyrate transaminase | 4-Aminobutanoate + 2-Oxoglutarate => L-Glutamate + Succinic semialdehyde | cytosol | 2.6.1.19 | WP_007619202.1 | -
Succinate-semialdehyde dehydrogenase (NAD) | H2O + NAD+ + Succinic semialdehyde => 2 H+ + NADH + Succinate | cytosol | 1.2.1.24 | WP_007618811.1 or WP_007620840.1 | -
Succinate-semialdehyde dehydrogenase (NADP) | H2O + NADP+ + Succinic semialdehyde => 2 H+ + NADPH + Succinate | cytosol | 1.2.1.79 | WP_007618811.1 or WP_007619096.1 or WP_007620840.1 or WP_007624889.1 | -
Putrescine Transaminase | 2-Oxoglutarate + Putrescine => 4-Aminobutanal + L-Glutamate | cytosol | 2.6.1.82 | - | -
Aminobutyraldehyde dehydrogenase | 4-Aminobutanal + H2O + NAD+ => 4-Aminobutanoate + 2 H+ + NADH | cytosol | 1.2.1.3 | WP_007618701.1 or WP_007618811.1 or WP_007619784.1 | -
Pyrroline-5-carboxylate reductase | 1-Pyrroline-5-carboxylate + 2 H+ + NADPH => NADP+ + L-Proline | cytosol | 1.5.1.2 | WP_007624226.1 | -
Proline dehydrogenase | FAD + L-Proline => 1-Pyrroline-5-carboxylate + FADH2 + H+ | cytosol | 1.5.99.8 | WP_007619307.1 | -
Succinylglutamic semialdehyde dehydrogenase | H2O + NAD+ + N2-Succinyl-L-glutamate 5-semialdehyde => 2 H+ + NADH + N2-Succinyl-L-glutamate | cytosol | 1.2.1.71 | WP_007622706.1 or WP_007623654.1 | -
Succinylglutamate desuccinylase | H2O + N2-Succinyl-L-glutamate => L-Glutamate + Succinate | cytosol | 3.5.1.96 | WP_007615672.1 | -
Ornithine cyclodeaminase | Ornithine => Ammonium + L-Proline | cytosol | 4.3.1.12 | WP_007615728.1 | -
Adenosylmethionine decarboxylase | S-Adenosyl-L-methionine + H+ => S-Adenosylmethioninamine + CO2 | cytosol | 4.1.1.50 | WP_007621388.1 | -
Spermidine synthase | S-Adenosylmethioninamine + Putrescine => 5-Methylthioadenosine + H+ + Spermidine | cytosol | 2.5.1.16 | WP_007619101.1 or WP_007621378.1 | -
Methylthioadenosine nucleosidase | 5-Methylthioadenosine + H2O => 5-Methylthio-D-ribose + Adenine | cytosol | 3.2.2.9 | WP_007622612.1 or WP_039989969.1 | -
5-methylthioribose kinase | 5-Methylthio-D-ribose + ATP => ADP + H+ + 5-Methylthio-5-deoxy-D-ribose 1-phosphate | cytosol | 2.7.1.100 | WP_039990214.1 | -
5-methylthioribose-1-phosphate isomerase | 5-Methylthio-5-deoxy-D-ribose 1-phosphate <=> 5-Methylthio-5-deoxy-D-ribulose 1-phosphate | cytosol | 5.3.1.23 | WP_039990214.1 | -
5-Methylthio-5-deoxy-D-ribulose 1-phosphate dehydratase | 5-Methylthio-5-deoxy-D-ribulose 1-phosphate => H2O + 2,3-diketo-5-methylthio-1-phosphopentane | cytosol | 4.2.1.109 | - | -
2 3 diketo 5 methylthio 1 phosphopentane degradation reaction | 3 H2O + 2,3-diketo-5-methylthio-1-phosphopentane => Formate + 6 H+ + Phosphate + 2-keto-4-methylthiobutyrate | cytosol | - | - | -
Glutathionylspermidine synthetase | ATP + Reduced glutathione + Spermidine => ADP + Glutathionylspermidine + H+ + Phosphate | cytosol | 6.3.1.8, 6.3.1.9 | WP_007625288.1 | -
Glutathionylspermidine amidase | Glutathionylspermidine + H2O => Reduced glutathione + Spermidine | cytosol | 3.5.1.-, 3.5.1.78 | WP_007625288.1 | -
Aminopeptidase (pro-gly) | H2O + L-Prolinylglycine => Glycine + L-Proline | cytosol | - | WP_007616112.1 or WP_007619576.1 or WP_007624788.1 | -
Carbamoyl-phosphate synthase (glutamine-hydrolysing) | 2 ATP + L-Glutamine + H2O + Bicarbonate => 2 ADP + Carbamoyl phosphate + L-Glutamate + 2 H+ + Phosphate | cytosol | 6.3.5.5 | WP_007615853.1 or WP_007615855.1 or WP_007622567.1 or (WP_007615853.1 and WP_007615855.1) | -

Genes: WP_007619202.1, WP_007618701.1, WP_007618811.1, WP_007619784.1, WP_007625733.1, WP_007624732.1, WP_007625740.1, WP_007625730.1, WP_007622710.1, WP_007623656.1, WP_007621388.1, WP_007625731.1, WP_007616112.1, WP_007619576.1, WP_007624788.1, WP_007619658.1, WP_007617575.1, WP_007625738.1, WP_007625736.1, WP_007622708.1, WP_007615853.1, WP_007615855.1, WP_007622567.1, WP_007615368.1, WP_007615369.1, WP_039989840.1, WP_007625288.1, WP_007622612.1, WP_039989969.1, WP_039990214.1, WP_007625734.1, WP_007615728.1, WP_007619307.1, WP_007624918.1, WP_007624226.1, WP_007622318.1, WP_007615672.1, WP_007622706.1, WP_007623654.1, WP_007619101.1, WP_007621378.1, WP_007620840.1, WP_007619096.1, WP_007624889.1, WP_007621828.1